# 5 > 1 > 3 > 1

Organism: Solanum tuberosum
Source: MapMan bin assignment (Mercator4 v7, UniTato)

Genes assigned to this bin (1):
- Soltu.DM.12G007150

Identifier: 5.1.3.1
Parent bin: Lipid metabolism > fatty acid metabolism > acetyl-CoA carboxylation
